Carotenoid biosynthesis - Palleronia sp. LCG004
KEGG pathway plcg00906
Organism: Palleronia sp. LCG004 (Prokaryotes > Bacteria > Alphaproteobacteria > Palleronia)
The steps and any description are KEGG's general ones. This genome's genes are matched to them by orthology.
Class: Metabolism > Metabolism of terpenoids and polyketides

Lycopene biosynthesis, geranylgeranyl-PP => lycopene (module M00097, complete in this genome)
(1) Geranylgeranyl diphosphate => Prephytoene diphosphate. 2 Geranylgeranyl diphosphate <=> Diphosphate + Prephytoene diphosphate (R02065, EC 2.5.1.32). Catalysed by 15-cis-phytoene synthase: RVY76_00650.
(2) Prephytoene diphosphate => 15-cis-Phytoene. Prephytoene diphosphate <=> Diphosphate + 15-cis-Phytoene (R04218, EC 2.5.1.32). Catalysed by 15-cis-phytoene synthase: RVY76_00650.
(3) 15-cis-Phytoene => 15,9'-dicis-Phytofluene. Reaction R09653. No gene is listed for this step.
(4) 15,9'-dicis-Phytofluene => 9,15,9'-tricis-zeta-Carotene. Reaction R09654. No gene is listed for this step.
(5) 9,15,9'-tricis-zeta-Carotene => 9,9'-dicis-zeta-Carotene. Reaction R09655. No gene is listed for this step.
(6) 9,9'-dicis-zeta-Carotene => 7,9,9'-tricis-Neurosporene. Reaction R09656. No gene is listed for this step.
(7) 7,9,9'-tricis-Neurosporene => 7,9,7',9'-tetracis-Lycopene. Reaction R09658. No gene is listed for this step.
(8) 7,9,7',9'-tetracis-Lycopene => Lycopene. Reaction R07512. No gene is listed for this step.
(9) From the product of step 2: 15-cis-Phytoene => all-trans-Phytofluene. 15-cis-Phytoene + Acceptor <=> all-trans-Phytofluene + Reduced acceptor (R09692, EC 1.3.99.28, 1.3.99.29, 1.3.99.31). Catalysed by phytoene desaturase: RVY76_00645, crtI (RVY76_15975).
(10) all-trans-Phytofluene => all-trans-zeta-Carotene. all-trans-Phytofluene + Acceptor <=> all-trans-zeta-Carotene + Reduced acceptor (R04787, EC 1.3.99.28, 1.3.99.29, 1.3.99.31). Catalysed by phytoene desaturase: RVY76_00645, crtI.
(11) all-trans-zeta-Carotene => all-trans-Neurosporene. all-trans-zeta-Carotene + Reduced acceptor + Oxygen <=> all-trans-Neurosporene + 2 H2O + Acceptor (R04798, EC 1.3.99.26, 1.3.99.28, 1.3.99.31). Catalysed by phytoene desaturase: RVY76_00645, crtI.
(12) all-trans-Neurosporene => Lycopene. all-trans-Neurosporene + Reduced acceptor + Oxygen <=> Lycopene + Acceptor + 2 H2O (R04800, EC 1.3.99.26, 1.3.99.31). Catalysed by phytoene desaturase: RVY76_00645, crtI.

Spirilloxanthin biosynthesis, bacteria, lycopene => spirilloxanthin (module M01039, complete in this genome)
(1) Lycopene => 1-Hydroxy-1,2-dihydrolycopene. Lycopene + H2O <=> 1-Hydroxy-1,2-dihydrolycopene (R07519, EC 4.2.1.131). Catalysed by carotenoid 1,2-hydratase: RVY76_13915.
(2) 1-Hydroxy-1,2-dihydrolycopene => 3,4-Dehydrorhodopin. 1-Hydroxy-1,2-dihydrolycopene + Acceptor <=> 3,4-Dehydrorhodopin + Reduced acceptor (R07520, EC 1.3.99.27). Catalysed by 1-hydroxycarotenoid 3,4-desaturase: crtI (RVY76_13920).
(3) 3,4-Dehydrorhodopin => Anhydrorhodovibrin. 3,4-Dehydrorhodopin + S-Adenosyl-L-methionine <=> Anhydrorhodovibrin + S-Adenosyl-L-homocysteine (R07521, EC 2.1.1.210). Catalysed by demethylspheroidene O-methyltransferase: RVY76_13930.
(4) Anhydrorhodovibrin => Rhodovibrin. Anhydrorhodovibrin + H2O <=> Rhodovibrin (R07522, EC 4.2.1.131). Catalysed by carotenoid 1,2-hydratase: RVY76_13915.
(5) Rhodovibrin <=> Hydroxyspirilloxanthin (R07523, EC 1.3.99.27). Catalysed by 1-hydroxycarotenoid 3,4-desaturase: crtI.
(6) Hydroxyspirilloxanthin => Spirilloxanthin. Hydroxyspirilloxanthin + S-Adenosyl-L-methionine <=> Spirilloxanthin + S-Adenosyl-L-homocysteine (R07524, EC 2.1.1.210). Catalysed by demethylspheroidene O-methyltransferase: RVY76_13930.

Further reactions
4,4'-Diaponeurosporen-4-al => 4,4'-Diaponeurosporenic acid. 4,4'-Diaponeurosporen-4-al + Reduced acceptor + Oxygen <=> 4,4'-Diaponeurosporenic acid + Acceptor + H2O (R09728, EC 1.2.99.-). Catalysed by diapolycopene oxygenase: crtI (RVY76_15970).
gamma-Carotene => 1'-Hydroxy-gamma-carotene. gamma-Carotene + H2O <=> 1'-Hydroxy-gamma-carotene (R07516, EC 4.2.1.131). Catalysed by carotenoid 1,2-hydratase: RVY76_13915.
1'-Hydroxy-1',2'-dihydro-beta,psi-caroten-4'-one => Thiothece-474. 1'-Hydroxy-1',2'-dihydro-beta,psi-caroten-4'-one + S-Adenosyl-L-methionine <=> Thiothece-474 + S-Adenosyl-L-homocysteine (R12753, EC 2.1.1.210). Catalysed by demethylspheroidene O-methyltransferase: RVY76_13930.
Prephytoene diphosphate => 15-cis-Phytoene. Prephytoene diphosphate <=> all-trans-Phytoene + Diphosphate (R07270, EC 2.5.1.32). Catalysed by 15-cis-phytoene synthase: RVY76_00650.
all-trans-Neurosporene => Chloroxanthin. all-trans-Neurosporene + H2O <=> Chloroxanthin (R07532, EC 4.2.1.131). Catalysed by carotenoid 1,2-hydratase: RVY76_13915.
Chloroxanthin => 3,4-Dihydrospheroidene. Chloroxanthin + S-Adenosyl-L-methionine <=> 3,4-Dihydrospheroidene + S-Adenosyl-L-homocysteine (R07533, EC 2.1.1.210). Catalysed by demethylspheroidene O-methyltransferase: RVY76_13930.
Chloroxanthin <=> Demethylspheroidene (R07534, EC 1.3.99.27). Catalysed by 1-hydroxycarotenoid 3,4-desaturase: crtI.
Demethylspheroidene => Spheroidene. Demethylspheroidene + S-Adenosyl-L-methionine <=> Spheroidene + S-Adenosyl-L-homocysteine (R07535, EC 2.1.1.210). Catalysed by demethylspheroidene O-methyltransferase: RVY76_13930.
Spheroidene => Hydroxyspheroidene. Spheroidene + H2O <=> Hydroxyspheroidene (R07536, EC 4.2.1.131). Catalysed by carotenoid 1,2-hydratase: RVY76_13915.
Hydroxyspheroidene => Hydroxyspheroidenone. Hydroxyspheroidene + 2 Oxygen + 4 Reduced ferredoxin + 4 H+ <=> Hydroxyspheroidenone + 3 H2O + 4 Oxidized ferredoxin (R07538, EC 1.14.15.9). Catalysed by spheroidene monooxygenase: RVY76_00640.
Spheroidene => Spheroidenone. Spheroidene + 2 Oxygen + 4 Reduced ferredoxin + 4 H+ <=> Spheroidenone + 3 H2O + 4 Oxidized ferredoxin (R07537, EC 1.14.15.9). Catalysed by spheroidene monooxygenase: RVY76_00640.
Spheroidenone => Hydroxyspheroidenone. Spheroidenone + H2O <=> Hydroxyspheroidenone (R07539, EC 4.2.1.131). Catalysed by carotenoid 1,2-hydratase: RVY76_13915.
1-Hydroxy-1,2-dihydrolycopene => 3,4-Dihydroanhydrorhodovibrin. 1-Hydroxy-1,2-dihydrolycopene + S-Adenosyl-L-methionine <=> 3,4-Dihydroanhydrorhodovibrin + S-Adenosyl-L-homocysteine (R07527, EC 2.1.1.210). Catalysed by demethylspheroidene O-methyltransferase: RVY76_13930.
3,4-Dihydroanhydrorhodovibrin => 3',4'-Dihydrorhodovibrin. 3,4-Dihydroanhydrorhodovibrin + H2O <=> 3',4'-Dihydrorhodovibrin (R07528, EC 4.2.1.131). Catalysed by carotenoid 1,2-hydratase: RVY76_13915.
3',4'-Dihydrorhodovibrin => 3,4,3',4'-Tetrahydrospirilloxanthin. 3',4'-Dihydrorhodovibrin + S-Adenosyl-L-methionine <=> 3,4,3',4'-Tetrahydrospirilloxanthin + S-Adenosyl-L-homocysteine (R07529, EC 2.1.1.210). Catalysed by demethylspheroidene O-methyltransferase: RVY76_13930.
Spirilloxanthin => 2-Ketospirilloxanthin. Spirilloxanthin + 2 Oxygen + 4 Reduced ferredoxin + 4 H+ <=> 2-Ketospirilloxanthin + 3 H2O + 4 Oxidized ferredoxin (R07525, EC 1.14.15.9). Catalysed by spheroidene monooxygenase: RVY76_00640.
2-Ketospirilloxanthin => 2,2'-Diketospirilloxanthin. 2-Ketospirilloxanthin + 2 Oxygen + 4 Reduced ferredoxin + 4 H+ <=> 2,2'-Diketospirilloxanthin + 3 H2O + 4 Oxidized ferredoxin (R07526, EC 1.14.15.9). Catalysed by spheroidene monooxygenase: RVY76_00640.
4,4'-Diaponeurosporene => 4,4'-Diaponeurosporenic acid. 4,4'-Diaponeurosporene + 3 Reduced acceptor + 3 Oxygen <=> 4,4'-Diaponeurosporenic acid + 3 Acceptor + 4 H2O (R07654). Catalysed by diapolycopene oxygenase: crtI.
4,4'-Diapolycopene => 4,4'-Diapolycopenedial. 4,4'-Diapolycopene + 4 Reduced acceptor + 4 Oxygen <=> 4,4'-Diapolycopenedial + 4 Acceptor + 6 H2O (R09671, EC 1.14.99.44). Catalysed by diapolycopene oxygenase: crtI.
Chlorobactene => Hydroxychlorobactene. Chlorobactene + H2O <=> Hydroxychlorobactene (R07543, EC 4.2.1.131). Catalysed by carotenoid 1,2-hydratase: RVY76_13915.
1'-Hydroxy-gamma-carotene <=> 1'-Hydroxytorulene (R07517, EC 1.14.99.-). Catalysed by 1-hydroxycarotenoid 3,4-desaturase: crtI.

Modules complete in this genome
Lycopene biosynthesis, geranylgeranyl-PP => lycopene (M00097)
Spirilloxanthin biosynthesis, bacteria, lycopene => spirilloxanthin (M01039)
